# Solute transport > carrier-mediated transport > MFS superfamily > sugar transporter (SUT/SUC)

Organism: Tarenaya hassleriana
Source: MapMan bin assignment (PLAZA 5.0)

Genes assigned to this bin (7):
- THA.LOC104800108
- THA.LOC104805147
- THA.LOC104810777
- THA.LOC104814113
- THA.LOC104816239
- THA.LOC104816782
- THA.LOC104823687

Identifier: 24.2.2.4
Parent bin: Solute transport > carrier-mediated transport > MFS superfamily
